L-arginine biosynthesis in Lentinus brumalis

Class: Amino-acid biosynthesis. Proteins placed by automatic annotation (unreviewed entries).

Sub-pathway: N(2)-acetyl-L-ornithine from L-glutamate
Step 1 of 4: amino-acid N-acetyltransferase (EC 2.3.1.1). Genes: OH76DRAFT_1400920 (A0A371DHK9)
  L-glutamate + acetyl-CoA = N-acetyl-L-glutamate + CoA + H(+) [RHEA:24292]
Step 1 of 4: amino-acid N-acetyltransferase (EC 2.3.1.1); glutamate N-acetyltransferase (EC 2.3.1.35). Genes: OH76DRAFT_1402010 (A0A371DE21)
  L-glutamate + acetyl-CoA = N-acetyl-L-glutamate + CoA + H(+) [RHEA:24292]
  N(2)-acetyl-L-ornithine + L-glutamate = N-acetyl-L-glutamate + L-ornithine [RHEA:15349]
Step 2 of 4: acetylglutamate kinase (EC 2.7.2.8). Genes: OH76DRAFT_1561222 (A0A371CP22)
  N-acetyl-L-glutamate + ATP = N-acetyl-L-glutamyl 5-phosphate + ADP [RHEA:14629]

Not placed at a step:
Other members. Genes: OH76DRAFT_1502815 (A0A371CLM0), OH76DRAFT_1399850 (A0A371DL08)
